MapMan bin: Lipid metabolism > phytosterol biosynthesis > phytosterol C4-demethylation complex > sterone ketoreductase component SKR
Species: Eragrostis curvula
Database: MapMan bin assignment (PLAZA 5.0)
Identifier: 5.5.2.4
Parent bin: Lipid metabolism > phytosterol biosynthesis > phytosterol C4-demethylation complex

Genes assigned to this bin (11):
EJB05_22115, EJB05_22129, EJB05_15176, EJB05_15094, EJB05_28508, EJB05_22127, EJB05_22114, EJB05_15093, EJB05_15148, EJB05_15120, EJB05_22126
